Phosphatidylglycerol biosynthesis in Gemella haemolysans ATCC 10379

Class: Phospholipid metabolism. Proteins placed by automatic annotation (unreviewed entries).

Sub-pathway: phosphatidylglycerol from CDP-diacylglycerol
Step 1 of 2: CDP-diacylglycerol--glycerol-3-phosphate 1-phosphatidyltransferase (EC 2.7.8.5). Genes: pgsA (GEMHA0001_0596, C5NYQ6)
  a CDP-1,2-diacyl-sn-glycerol + sn-glycerol 3-phosphate = a 1,2-diacyl-sn-glycero-3-phospho-(1'-sn-glycero-3'-phosphate) + CMP + H(+) [RHEA:12593]
